Complex: Predicted complex ANKRD33B-DTX2-HPCA-HPCAL1 and others
Organism: Homo sapiens
Complex Portal accession: CPX-13254

Components:
- ANKRD33B (Ankyrin repeat domain-containing protein 33B, UniProt A6NCL7)
- HPCAL1 (Hippocalcin-like protein 1, UniProt P37235)
- MVD (Diphosphomevalonate decarboxylase, UniProt P53602)
- NCALD (Neurocalcin-delta, UniProt P61601)
- MAP3K9 (Mitogen-activated protein kinase kinase kinase 9, UniProt P80192)
- HPCA (Neuron-specific calcium-binding protein hippocalcin, UniProt P84074)
- MAP3K10 (Mitogen-activated protein kinase kinase kinase 10, UniProt Q02779)
- SSX1 (Protein SSX1, UniProt Q16384)
- TP53I3 (Quinone oxidoreductase PIG3, UniProt Q53FA7)
- MAP3K21 (Mitogen-activated protein kinase kinase kinase 21, UniProt Q5TCX8)
- DTX2 (Probable E3 ubiquitin-protein ligase DTX2, UniProt Q86UW9)
- MGLL (Monoglyceride lipase, UniProt Q99685)

hu.MAP: huMAP3_13126.1
Evidence: machine learning method evidence used in automatic assertion (ECO:0008004)